MapMan bin: RNA biosynthesis > organelle machinery > RNA polymerase activities
Species: Punica granatum
Database: MapMan bin assignment (PLAZA 5.0)
Identifier: 15.6.1
Parent bin: RNA biosynthesis > organelle machinery
Child terms with annotated genes: RNA biosynthesis > organelle machinery > RNA polymerase activities > nuclear-encoded organellar RNA polymerase (NEP) (3); RNA biosynthesis > organelle machinery > RNA polymerase activities > plastid-encoded RNA polymerase (PEP) complex (27)

RNA biosynthesis > organelle machinery > RNA polymerase activities > nuclear-encoded organellar RNA polymerase (NEP) (3):
PGR004G0407, PGR102G0971, PGR102G2723

RNA biosynthesis > organelle machinery > RNA polymerase activities > plastid-encoded RNA polymerase (PEP) complex (27):
- PGR083G0137
- PGR102G1096
- PGR142G4299
- PGR031G2745
- PGR102G2894
- PGR042G3595
- PGR119G0467
- PGR111G0080
- PGR004G1814
- PGR111G0002
- PGR044G1154
- PGR142G3513
- PGR083G0415
- PGR142G0930
- PGR142G3453
- PGR111G0086
- PGR102G0876
- PGR004G1150
- PGR142G0010
- PGR083G2113
- PGR004G2498
- PGR042G1637
- PGR044G1339
- PGR111G0082
- PGR142G0275
- PGR102G3344
- PGR044G0185
